beta-Lactam resistance - Borreliella mayonii
KEGG pathway bmay01501
Organism: Borreliella mayonii (Prokaryotes > Bacteria > Spirochaetota > Borreliella)
Derived from the reference map by orthology, which does not show that the pathway is active here.
Class: Human Diseases > Drug resistance: antimicrobial

The beta-lactam antibiotics are the most widely used group of antibiotics, which exert their effect by interfering with the structural crosslinking of peptidoglycans in bacterial cell walls. Over the past decades, a rapid increase in the number of beta-lactam-resistant clinical isolates is observed. Bacterial resistance to beta-lactam antibiotics can be achieved by any of the following strategies: producing inactivating enzymes called beta-lactamases, altering the beta-lactam targets of penicillin-binding proteins (PBPs), reducing transport of beta-lactams into the periplasmic space via changes in porins, and using the mechanisms for exclusion of beta-lactams by way of efflux pumps. Resistance may result from intrinsic properties of organisms, through gene mutations, and through plasmid- and transposon-specified genes.

Interactions and regulation (reference wiring, genes placed by orthology):
* beta-Lactam antibiotics inhibits A7X70_03690 [mrcA], A7X70_03620 [mrdA], A7X70_00675 [ftsI] and the complex of A7X70_00695 [acrB] + A7X70_00700 [acrA] + A7X70_00705 [tolC].
* beta-Lactam antibiotics indirectly activates A7X70_01620 [oppA] group (A7X70_01620 [oppA], A7X70_01625 [oppA], A7X70_01630 [oppA], A7X70_04325 [oppA], A7X70_06090 [oppA], A7X70_01635 [oppB], A7X70_01640 [oppC], A7X70_01645 [oppD], A7X70_01650 [oppF]).
* A7X70_01620 [oppA] group indirectly activates A7X70_00015 [nagZ]/A7X70_03110 [nagZ].

Genes:
* A7X70_00015: beta-N-acetylhexosaminidase [K01207; EC 3.2.1.52]
* A7X70_03110: beta-glucosidase [K01207; EC 3.2.1.52]
* A7X70_01620: ABC transporter substrate-binding protein [K15580]
* A7X70_01625: ABC transporter substrate-binding protein [K15580]
* A7X70_01630: ABC transporter substrate-binding protein [K15580]
* A7X70_04325: ABC transporter substrate-binding protein [K15580]
* A7X70_06090: ABC transporter substrate-binding protein [K15580]
* A7X70_01635: ABC transporter [K15581]
* A7X70_01640: peptide ABC transporter permease [K15582]
* A7X70_01645: dipeptide/oligopeptide/nickel ABC transporter ATP-binding protein [K15583]
* A7X70_01650: dipeptide/oligopeptide/nickel ABC transporter ATP-binding protein [K10823]
* A7X70_00700: efflux transporter periplasmic adaptor subunit [K03585]
* A7X70_00695: acriflavin resistance protein [K18138]
* A7X70_00705: transporter [K12340]
* A7X70_03690: penicillin-binding protein [K05366; EC 2.4.99.28, 3.4.16.4]
* A7X70_03620: penicillin-binding protein 2 [K05515; EC 3.4.16.4]
* A7X70_00675: penicillin-binding protein [K03587; EC 3.4.16.4]

Related pathways:
* Peptidoglycan biosynthesis
